Acetoin degradation in Streptomyces ipomoeae 91-03

Class: Ketone degradation. Proteins placed by automatic annotation (unreviewed entries).

Other members. Genes: STRIP9103_05732 (L1L7A9)
